Coenzyme F0 biosynthesis in Actinoplanes campanulatus

Class: Cofactor biosynthesis. Proteins placed by automatic annotation (unreviewed entries).

Member: 5-amino-6-(D-ribitylamino)uracil--L-tyrosine 4-hydroxyphenyl transferase (EC 2.5.1.147); 7,8-didemethyl-8-hydroxy-5-deazariboflavin synthase (EC 4.3.1.32). Genes: FHR83_005327 (A0A7W5AKW9)
  5-amino-6-(D-ribitylamino)uracil + L-tyrosine + S-adenosyl-L-methionine = 5-amino-5-(4-hydroxybenzyl)-6-(D-ribitylimino)-5,6-dihydrouracil + 2-iminoacetate + 5'-deoxyadenosine + L-methionine + H(+) [RHEA:55200]
  5-amino-5-(4-hydroxybenzyl)-6-(D-ribitylimino)-5,6-dihydrouracil + S-adenosyl-L-methionine = 7,8-didemethyl-8-hydroxy-5-deazariboflavin + 5'-deoxyadenosine + L-methionine + NH4(+) + H(+) [RHEA:55204]
